Organism: Alienimonas californiensis. Proteins placed by automatic annotation (unreviewed entries).

Sub-pathway: phenylpyruvate from prephenate
Step 1 of 1: prephenate dehydratase (EC 4.2.1.51). Genes: pheA (CA12_39870, A0A517PEP7)
  prephenate + H(+) = 3-phenylpyruvate + CO2 + H2O [RHEA:21648]

Pathway: L-phenylalanine biosynthesis (amino-acid biosynthesis) in Alienimonas californiensis.
